L-serine biosynthesis in Manihot esculenta

Class: Amino-acid biosynthesis. Proteins placed by automatic annotation (unreviewed entries).

Sub-pathway: L-serine from 3-phospho-D-glycerate
Step 1 of 3: phosphoglycerate dehydrogenase (EC 1.1.1.95). Genes: MANES_10G074000v8 (A0A2C9V419), MANES_07G069600v8 (A0A2C9VL85), MANES_05G177600v8 (A0A2C9VZH9)
  (2R)-3-phosphoglycerate + NAD(+) = 3-phosphooxypyruvate + NADH + H(+) [RHEA:12641]
Step 2 of 3: phosphoserine transaminase (EC 2.6.1.52). Genes: MANES_02G112800v8 (A0A2C9WFJ6), MANES_01G153800v8 (A0A2C9WKX5)
  O-phospho-L-serine + 2-oxoglutarate = 3-phosphooxypyruvate + L-glutamate [RHEA:14329]
  4-(phosphooxy)-L-threonine + 2-oxoglutarate = (R)-3-hydroxy-2-oxo-4-phosphooxybutanoate + L-glutamate [RHEA:16573]
Step 3 of 3: phosphoserine phosphatase (EC 3.1.3.3). Genes: MANES_14G085700v8 (A0A2C9UJM6), MANES_06G084800v8 (A0A2C9VQI0)
  O-phospho-L-serine + H2O = L-serine + phosphate [RHEA:21208]
